Organism: Homo sapiens
Evidence: text mining, prediction, high-throughput screens or automatic expansion of pathway diagrams; not curated as such by hand

Text-mined or predicted regulation:
- Transcription factors without a cited paper, each regulates transcription of [this gene product]: BRCA1, ZBTB33 [ENCODE-proximal]; CEBPA, CTCF, E2F1, ETS1, FOS, FOXA1, GATA2, GATA3, HNF4A, MITF, PRDM14, SOX2, SPI1, STAT1, TFAP2C [PAZAR, DoRothEA confidence D]; EGR1 [JASPAR, PAZAR, DoRothEA confidence C]; KLF3 [ReMap, DoRothEA confidence D]

Target: METTL16
Identifier: Q86W50
Protein name: RNA N(6)-adenosine-methyltransferase METTL16